Organism: Glycine max
Source: MapMan bin assignment (MapMan store resource 533)

Genes assigned to this bin (2):
- LOC100794612 (WPP domain-interacting protein 2)
- LOC100781757 (WPP domain-interacting protein 2)

MapMan bin: Cytoskeleton organisation > nuclear dynamics > nuclear movement > SUN-WIP cytoskeleton-nucleoskeleton-linker complex > outer nuclear envelope component WIP
Identifier: 20.4.2.1.2
Parent bin: Cytoskeleton organisation > nuclear dynamics > nuclear movement > SUN-WIP cytoskeleton-nucleoskeleton-linker complex
